Tetrahydrofolate interconversion in Capsaspora owczarzaki ATCC 30864

Class: One-carbon metabolism. Proteins placed by automatic annotation (unreviewed entries).

Member: glycine hydroxymethyltransferase (EC 2.1.2.1). Genes: CAOG_003204 (A0A0D2UAY2), CAOG_002549 (A0A0D2WMJ8)
  (6R)-5,10-methylene-5,6,7,8-tetrahydrofolate + glycine + H2O = (6S)-5,6,7,8-tetrahydrofolate + L-serine [RHEA:15481]
Other members. Genes: CAOG_003725 (A0A0D2VQB8), CAOG_006765 (A0A0D2WUQ4), CAOG_007710 (A0A0D2X566)
